One subsystem of AGORA2 Salmonella enterica subsp enterica serovar Typhimurium ATCC 14028, a genome-scale metabolic model of Salmonella enterica subsp enterica serovar Typhimurium ATCC 14028, version 2.01: 18 reactions and 7 genes.

1. Hydrolysis of L-alanyl-L-aspartate, EC 3.4.11.23
   L-alanyl-L-aspartate + Water <-> L-alanine + L-aspartate  (cytosol)
   Genes: Salmonella_enterica_subsp_enterica_serovar_Typhimurium_ATCC_14028.fna.RAST.CDS.3879 or Salmonella_enterica_subsp_enterica_serovar_Typhimurium_ATCC_14028.fna.RAST.CDS.4241 or Salmonella_enterica_subsp_enterica_serovar_Typhimurium_ATCC_14028.fna.RAST.CDS.3040 or Salmonella_enterica_subsp_enterica_serovar_Typhimurium_ATCC_14028.fna.RAST.CDS.3775 or Salmonella_enterica_subsp_enterica_serovar_Typhimurium_ATCC_14028.fna.RAST.CDS.3227 or Salmonella_enterica_subsp_enterica_serovar_Typhimurium_ATCC_14028.fna.RAST.CDS.2731 or (Salmonella_enterica_subsp_enterica_serovar_Typhimurium_ATCC_14028.fna.RAST.CDS.3227 or Salmonella_enterica_subsp_enterica_serovar_Typhimurium_ATCC_14028.fna.RAST.CDS.4202)

2. Hydrolysis of L-alanyl-L-glutamine, EC 3.4.11.23
   L-alanyl-L-glutamine + Water <-> L-alanine + L-glutamine  (cytosol)
   Genes: Salmonella_enterica_subsp_enterica_serovar_Typhimurium_ATCC_14028.fna.RAST.CDS.3879 or Salmonella_enterica_subsp_enterica_serovar_Typhimurium_ATCC_14028.fna.RAST.CDS.4241 or Salmonella_enterica_subsp_enterica_serovar_Typhimurium_ATCC_14028.fna.RAST.CDS.3040 or Salmonella_enterica_subsp_enterica_serovar_Typhimurium_ATCC_14028.fna.RAST.CDS.3775 or Salmonella_enterica_subsp_enterica_serovar_Typhimurium_ATCC_14028.fna.RAST.CDS.3227 or Salmonella_enterica_subsp_enterica_serovar_Typhimurium_ATCC_14028.fna.RAST.CDS.2731 or (Salmonella_enterica_subsp_enterica_serovar_Typhimurium_ATCC_14028.fna.RAST.CDS.3227 or Salmonella_enterica_subsp_enterica_serovar_Typhimurium_ATCC_14028.fna.RAST.CDS.4202)

3. Hydrolysis of L-alanyl-L-glutamate, EC 3.4.11.23
   L-alanyl-L-glutamate + Water <-> L-alanine + L-glutamate  (cytosol)
   Genes: Salmonella_enterica_subsp_enterica_serovar_Typhimurium_ATCC_14028.fna.RAST.CDS.3879 or Salmonella_enterica_subsp_enterica_serovar_Typhimurium_ATCC_14028.fna.RAST.CDS.4241 or Salmonella_enterica_subsp_enterica_serovar_Typhimurium_ATCC_14028.fna.RAST.CDS.3040 or Salmonella_enterica_subsp_enterica_serovar_Typhimurium_ATCC_14028.fna.RAST.CDS.3775 or Salmonella_enterica_subsp_enterica_serovar_Typhimurium_ATCC_14028.fna.RAST.CDS.3227 or Salmonella_enterica_subsp_enterica_serovar_Typhimurium_ATCC_14028.fna.RAST.CDS.2731 or (Salmonella_enterica_subsp_enterica_serovar_Typhimurium_ATCC_14028.fna.RAST.CDS.3227 or Salmonella_enterica_subsp_enterica_serovar_Typhimurium_ATCC_14028.fna.RAST.CDS.4202)

4. Hydrolysis of L-alanylglycine, EC 3.4.11.23
   L-alanylglycine + Water <-> L-alanine + Glycine  (cytosol)
   Genes: Salmonella_enterica_subsp_enterica_serovar_Typhimurium_ATCC_14028.fna.RAST.CDS.3879 or Salmonella_enterica_subsp_enterica_serovar_Typhimurium_ATCC_14028.fna.RAST.CDS.4241 or Salmonella_enterica_subsp_enterica_serovar_Typhimurium_ATCC_14028.fna.RAST.CDS.3040 or Salmonella_enterica_subsp_enterica_serovar_Typhimurium_ATCC_14028.fna.RAST.CDS.3775 or Salmonella_enterica_subsp_enterica_serovar_Typhimurium_ATCC_14028.fna.RAST.CDS.3227 or Salmonella_enterica_subsp_enterica_serovar_Typhimurium_ATCC_14028.fna.RAST.CDS.2731 or (Salmonella_enterica_subsp_enterica_serovar_Typhimurium_ATCC_14028.fna.RAST.CDS.3227 or Salmonella_enterica_subsp_enterica_serovar_Typhimurium_ATCC_14028.fna.RAST.CDS.4202)

5. Hydrolysis of L-alanyl-L-histidine, EC 3.4.11.23
   L-alanyl-L-histidine + Water <-> L-alanine + L-histidine  (cytosol)
   Genes: Salmonella_enterica_subsp_enterica_serovar_Typhimurium_ATCC_14028.fna.RAST.CDS.3879 or Salmonella_enterica_subsp_enterica_serovar_Typhimurium_ATCC_14028.fna.RAST.CDS.4241 or Salmonella_enterica_subsp_enterica_serovar_Typhimurium_ATCC_14028.fna.RAST.CDS.3040 or Salmonella_enterica_subsp_enterica_serovar_Typhimurium_ATCC_14028.fna.RAST.CDS.3775 or Salmonella_enterica_subsp_enterica_serovar_Typhimurium_ATCC_14028.fna.RAST.CDS.3227 or Salmonella_enterica_subsp_enterica_serovar_Typhimurium_ATCC_14028.fna.RAST.CDS.2731 or (Salmonella_enterica_subsp_enterica_serovar_Typhimurium_ATCC_14028.fna.RAST.CDS.3227 or Salmonella_enterica_subsp_enterica_serovar_Typhimurium_ATCC_14028.fna.RAST.CDS.4202)

6. Hydrolysis of L-alanyl-L-leucine, EC 3.4.11.23
   L-alanyl-L-leucine + Water <-> L-alanine + L-leucine  (cytosol)
   Genes: Salmonella_enterica_subsp_enterica_serovar_Typhimurium_ATCC_14028.fna.RAST.CDS.3879 or Salmonella_enterica_subsp_enterica_serovar_Typhimurium_ATCC_14028.fna.RAST.CDS.4241 or Salmonella_enterica_subsp_enterica_serovar_Typhimurium_ATCC_14028.fna.RAST.CDS.3040 or Salmonella_enterica_subsp_enterica_serovar_Typhimurium_ATCC_14028.fna.RAST.CDS.3775 or Salmonella_enterica_subsp_enterica_serovar_Typhimurium_ATCC_14028.fna.RAST.CDS.3227 or Salmonella_enterica_subsp_enterica_serovar_Typhimurium_ATCC_14028.fna.RAST.CDS.2731 or (Salmonella_enterica_subsp_enterica_serovar_Typhimurium_ATCC_14028.fna.RAST.CDS.4202 or Salmonella_enterica_subsp_enterica_serovar_Typhimurium_ATCC_14028.fna.RAST.CDS.3227)

7. Hydrolysis of L-alanyl-L-threonine, EC 3.4.11.23
   L-alanyl-L-threonine + Water <-> L-alanine + L-threonine  (cytosol)
   Genes: Salmonella_enterica_subsp_enterica_serovar_Typhimurium_ATCC_14028.fna.RAST.CDS.3879 or Salmonella_enterica_subsp_enterica_serovar_Typhimurium_ATCC_14028.fna.RAST.CDS.4241 or Salmonella_enterica_subsp_enterica_serovar_Typhimurium_ATCC_14028.fna.RAST.CDS.3040 or Salmonella_enterica_subsp_enterica_serovar_Typhimurium_ATCC_14028.fna.RAST.CDS.3775 or Salmonella_enterica_subsp_enterica_serovar_Typhimurium_ATCC_14028.fna.RAST.CDS.3227 or Salmonella_enterica_subsp_enterica_serovar_Typhimurium_ATCC_14028.fna.RAST.CDS.2731 or (Salmonella_enterica_subsp_enterica_serovar_Typhimurium_ATCC_14028.fna.RAST.CDS.4202 or Salmonella_enterica_subsp_enterica_serovar_Typhimurium_ATCC_14028.fna.RAST.CDS.3227)

8. Hydrolysis of L-methionyl-L-alanine, EC 3.4.11.23
   Water + L-methionyl-L-alanine <-> L-alanine + L-methionine  (cytosol)
   Genes: Salmonella_enterica_subsp_enterica_serovar_Typhimurium_ATCC_14028.fna.RAST.CDS.3879 or Salmonella_enterica_subsp_enterica_serovar_Typhimurium_ATCC_14028.fna.RAST.CDS.4241 or Salmonella_enterica_subsp_enterica_serovar_Typhimurium_ATCC_14028.fna.RAST.CDS.3040 or Salmonella_enterica_subsp_enterica_serovar_Typhimurium_ATCC_14028.fna.RAST.CDS.3775 or Salmonella_enterica_subsp_enterica_serovar_Typhimurium_ATCC_14028.fna.RAST.CDS.3227 or Salmonella_enterica_subsp_enterica_serovar_Typhimurium_ATCC_14028.fna.RAST.CDS.2731 or (Salmonella_enterica_subsp_enterica_serovar_Typhimurium_ATCC_14028.fna.RAST.CDS.4202 or Salmonella_enterica_subsp_enterica_serovar_Typhimurium_ATCC_14028.fna.RAST.CDS.3227)

9. Hydrolysis of Glycyl-L-methionine, EC 3.4.11.23
   Glycyl-L-methionine + Water <-> Glycine + L-methionine  (cytosol)
   Genes: Salmonella_enterica_subsp_enterica_serovar_Typhimurium_ATCC_14028.fna.RAST.CDS.3879 or Salmonella_enterica_subsp_enterica_serovar_Typhimurium_ATCC_14028.fna.RAST.CDS.4241 or Salmonella_enterica_subsp_enterica_serovar_Typhimurium_ATCC_14028.fna.RAST.CDS.3040 or Salmonella_enterica_subsp_enterica_serovar_Typhimurium_ATCC_14028.fna.RAST.CDS.3775 or Salmonella_enterica_subsp_enterica_serovar_Typhimurium_ATCC_14028.fna.RAST.CDS.3227 or Salmonella_enterica_subsp_enterica_serovar_Typhimurium_ATCC_14028.fna.RAST.CDS.2731 or (Salmonella_enterica_subsp_enterica_serovar_Typhimurium_ATCC_14028.fna.RAST.CDS.3227 or Salmonella_enterica_subsp_enterica_serovar_Typhimurium_ATCC_14028.fna.RAST.CDS.4202)

10. Hydrolysis of Glycyl-L-asparagine, EC 3.4.11.23
   Glycyl-L-asparagine + Water <-> L-asparagine + Glycine  (cytosol)
   Genes: Salmonella_enterica_subsp_enterica_serovar_Typhimurium_ATCC_14028.fna.RAST.CDS.3879 or Salmonella_enterica_subsp_enterica_serovar_Typhimurium_ATCC_14028.fna.RAST.CDS.4241 or Salmonella_enterica_subsp_enterica_serovar_Typhimurium_ATCC_14028.fna.RAST.CDS.3040 or Salmonella_enterica_subsp_enterica_serovar_Typhimurium_ATCC_14028.fna.RAST.CDS.3775 or Salmonella_enterica_subsp_enterica_serovar_Typhimurium_ATCC_14028.fna.RAST.CDS.3227 or Salmonella_enterica_subsp_enterica_serovar_Typhimurium_ATCC_14028.fna.RAST.CDS.2731 or (Salmonella_enterica_subsp_enterica_serovar_Typhimurium_ATCC_14028.fna.RAST.CDS.4202 or Salmonella_enterica_subsp_enterica_serovar_Typhimurium_ATCC_14028.fna.RAST.CDS.3227)

11. Hydrolysis of Glycyl-L-aspartate, EC 3.4.11.23
   Glycyl-L-aspartate + Water <-> L-aspartate + Glycine  (cytosol)
   Genes: Salmonella_enterica_subsp_enterica_serovar_Typhimurium_ATCC_14028.fna.RAST.CDS.3879 or Salmonella_enterica_subsp_enterica_serovar_Typhimurium_ATCC_14028.fna.RAST.CDS.4241 or Salmonella_enterica_subsp_enterica_serovar_Typhimurium_ATCC_14028.fna.RAST.CDS.3040 or Salmonella_enterica_subsp_enterica_serovar_Typhimurium_ATCC_14028.fna.RAST.CDS.3775 or Salmonella_enterica_subsp_enterica_serovar_Typhimurium_ATCC_14028.fna.RAST.CDS.3227 or Salmonella_enterica_subsp_enterica_serovar_Typhimurium_ATCC_14028.fna.RAST.CDS.2731 or (Salmonella_enterica_subsp_enterica_serovar_Typhimurium_ATCC_14028.fna.RAST.CDS.3227 or Salmonella_enterica_subsp_enterica_serovar_Typhimurium_ATCC_14028.fna.RAST.CDS.4202)

12. Hydrolysis of Glycyl-L-glutamine, EC 3.4.11.23
   Glycyl-L-glutamine + Water <-> L-glutamine + Glycine  (cytosol)
   Genes: Salmonella_enterica_subsp_enterica_serovar_Typhimurium_ATCC_14028.fna.RAST.CDS.3879 or Salmonella_enterica_subsp_enterica_serovar_Typhimurium_ATCC_14028.fna.RAST.CDS.4241 or Salmonella_enterica_subsp_enterica_serovar_Typhimurium_ATCC_14028.fna.RAST.CDS.3040 or Salmonella_enterica_subsp_enterica_serovar_Typhimurium_ATCC_14028.fna.RAST.CDS.3775 or Salmonella_enterica_subsp_enterica_serovar_Typhimurium_ATCC_14028.fna.RAST.CDS.3227 or Salmonella_enterica_subsp_enterica_serovar_Typhimurium_ATCC_14028.fna.RAST.CDS.2731 or (Salmonella_enterica_subsp_enterica_serovar_Typhimurium_ATCC_14028.fna.RAST.CDS.4202 or Salmonella_enterica_subsp_enterica_serovar_Typhimurium_ATCC_14028.fna.RAST.CDS.3227)

13. Hydrolysis of Glycyl-L-glutamate, EC 3.4.11.23
   Glycyl-L-glutamate + Water <-> L-glutamate + Glycine  (cytosol)
   Genes: Salmonella_enterica_subsp_enterica_serovar_Typhimurium_ATCC_14028.fna.RAST.CDS.3879 or Salmonella_enterica_subsp_enterica_serovar_Typhimurium_ATCC_14028.fna.RAST.CDS.4241 or Salmonella_enterica_subsp_enterica_serovar_Typhimurium_ATCC_14028.fna.RAST.CDS.3040 or Salmonella_enterica_subsp_enterica_serovar_Typhimurium_ATCC_14028.fna.RAST.CDS.3775 or Salmonella_enterica_subsp_enterica_serovar_Typhimurium_ATCC_14028.fna.RAST.CDS.3227 or Salmonella_enterica_subsp_enterica_serovar_Typhimurium_ATCC_14028.fna.RAST.CDS.2731 or (Salmonella_enterica_subsp_enterica_serovar_Typhimurium_ATCC_14028.fna.RAST.CDS.4202 or Salmonella_enterica_subsp_enterica_serovar_Typhimurium_ATCC_14028.fna.RAST.CDS.3227)

14. Hydrolysis of Glycylleucine, EC 3.4.11.2
   Glycylleucine + Water <-> Glycine + L-leucine  (cytosol)
   Genes: Salmonella_enterica_subsp_enterica_serovar_Typhimurium_ATCC_14028.fna.RAST.CDS.3879 or Salmonella_enterica_subsp_enterica_serovar_Typhimurium_ATCC_14028.fna.RAST.CDS.4241 or Salmonella_enterica_subsp_enterica_serovar_Typhimurium_ATCC_14028.fna.RAST.CDS.3040 or Salmonella_enterica_subsp_enterica_serovar_Typhimurium_ATCC_14028.fna.RAST.CDS.3775 or Salmonella_enterica_subsp_enterica_serovar_Typhimurium_ATCC_14028.fna.RAST.CDS.3227 or Salmonella_enterica_subsp_enterica_serovar_Typhimurium_ATCC_14028.fna.RAST.CDS.2731 or (Salmonella_enterica_subsp_enterica_serovar_Typhimurium_ATCC_14028.fna.RAST.CDS.3227 or Salmonella_enterica_subsp_enterica_serovar_Typhimurium_ATCC_14028.fna.RAST.CDS.4202)

15. Hydrolysis of Glycylphenylalanine, EC 3.4.11.2
   Glycylphenylalanine + Water <-> Glycine + L-phenylalanine  (cytosol)
   Genes: Salmonella_enterica_subsp_enterica_serovar_Typhimurium_ATCC_14028.fna.RAST.CDS.3879 or Salmonella_enterica_subsp_enterica_serovar_Typhimurium_ATCC_14028.fna.RAST.CDS.4241 or Salmonella_enterica_subsp_enterica_serovar_Typhimurium_ATCC_14028.fna.RAST.CDS.3040 or Salmonella_enterica_subsp_enterica_serovar_Typhimurium_ATCC_14028.fna.RAST.CDS.3775 or Salmonella_enterica_subsp_enterica_serovar_Typhimurium_ATCC_14028.fna.RAST.CDS.3227 or Salmonella_enterica_subsp_enterica_serovar_Typhimurium_ATCC_14028.fna.RAST.CDS.2731 or (Salmonella_enterica_subsp_enterica_serovar_Typhimurium_ATCC_14028.fna.RAST.CDS.4202 or Salmonella_enterica_subsp_enterica_serovar_Typhimurium_ATCC_14028.fna.RAST.CDS.3227)

16. Hydrolysis of Prolylglycine, EC 3.4.13.18
   Glycylproline + Water <-> Glycine + L-proline  (cytosol)
   Genes: Salmonella_enterica_subsp_enterica_serovar_Typhimurium_ATCC_14028.fna.RAST.CDS.3879 or Salmonella_enterica_subsp_enterica_serovar_Typhimurium_ATCC_14028.fna.RAST.CDS.4241 or Salmonella_enterica_subsp_enterica_serovar_Typhimurium_ATCC_14028.fna.RAST.CDS.3040 or Salmonella_enterica_subsp_enterica_serovar_Typhimurium_ATCC_14028.fna.RAST.CDS.3775 or Salmonella_enterica_subsp_enterica_serovar_Typhimurium_ATCC_14028.fna.RAST.CDS.3227 or Salmonella_enterica_subsp_enterica_serovar_Typhimurium_ATCC_14028.fna.RAST.CDS.2731 or (Salmonella_enterica_subsp_enterica_serovar_Typhimurium_ATCC_14028.fna.RAST.CDS.4202 or Salmonella_enterica_subsp_enterica_serovar_Typhimurium_ATCC_14028.fna.RAST.CDS.3227)

17. Hydrolysis of Glycyl-L-tyrosine, EC 3.4.11.23
   Glycyl-L-tyrosine + Water <-> Glycine + L-tyrosine  (cytosol)
   Genes: Salmonella_enterica_subsp_enterica_serovar_Typhimurium_ATCC_14028.fna.RAST.CDS.3879 or Salmonella_enterica_subsp_enterica_serovar_Typhimurium_ATCC_14028.fna.RAST.CDS.4241 or Salmonella_enterica_subsp_enterica_serovar_Typhimurium_ATCC_14028.fna.RAST.CDS.3040 or Salmonella_enterica_subsp_enterica_serovar_Typhimurium_ATCC_14028.fna.RAST.CDS.3775 or Salmonella_enterica_subsp_enterica_serovar_Typhimurium_ATCC_14028.fna.RAST.CDS.3227 or Salmonella_enterica_subsp_enterica_serovar_Typhimurium_ATCC_14028.fna.RAST.CDS.2731 or (Salmonella_enterica_subsp_enterica_serovar_Typhimurium_ATCC_14028.fna.RAST.CDS.3227 or Salmonella_enterica_subsp_enterica_serovar_Typhimurium_ATCC_14028.fna.RAST.CDS.4202)

18. Gly-Cys aminopeptidase
   Gly-Cys + Water -> L-cysteine + Glycine  (cytosol)
   Genes: Salmonella_enterica_subsp_enterica_serovar_Typhimurium_ATCC_14028.fna.RAST.CDS.3879 or Salmonella_enterica_subsp_enterica_serovar_Typhimurium_ATCC_14028.fna.RAST.CDS.4241 or Salmonella_enterica_subsp_enterica_serovar_Typhimurium_ATCC_14028.fna.RAST.CDS.3040 or Salmonella_enterica_subsp_enterica_serovar_Typhimurium_ATCC_14028.fna.RAST.CDS.3775 or Salmonella_enterica_subsp_enterica_serovar_Typhimurium_ATCC_14028.fna.RAST.CDS.3227 or Salmonella_enterica_subsp_enterica_serovar_Typhimurium_ATCC_14028.fna.RAST.CDS.2731 or (Salmonella_enterica_subsp_enterica_serovar_Typhimurium_ATCC_14028.fna.RAST.CDS.3227 or Salmonella_enterica_subsp_enterica_serovar_Typhimurium_ATCC_14028.fna.RAST.CDS.4202)

Subsystem: Peptide metabolism